MapMan bin: Protein biosynthesis > translation initiation > Pre-Initiation Complex (PIC) module > eIF2 Met-tRNA binding factor activity > eIF2-GDP recycling complex (eIF2B)
Species: Schrenkiella parvula
Database: MapMan bin assignment (PLAZA 5.0)
Identifier: 17.4.1.2.3
Parent bin: Protein biosynthesis > translation initiation > Pre-Initiation Complex (PIC) module > eIF2 Met-tRNA binding factor activity
Child terms with annotated genes: Protein biosynthesis > translation initiation > Pre-Initiation Complex (PIC) module > eIF2 Met-tRNA binding factor activity > eIF2-GDP recycling complex (eIF2B) > component eIF2B-alpha (2); Protein biosynthesis > translation initiation > Pre-Initiation Complex (PIC) module > eIF2 Met-tRNA binding factor activity > eIF2-GDP recycling complex (eIF2B) > component eIF2B-beta (1); Protein biosynthesis > translation initiation > Pre-Initiation Complex (PIC) module > eIF2 Met-tRNA binding factor activity > eIF2-GDP recycling complex (eIF2B) > component eIF2B-gamma (1); Protein biosynthesis > translation initiation > Pre-Initiation Complex (PIC) module > eIF2 Met-tRNA binding factor activity > eIF2-GDP recycling complex (eIF2B) > component eIF2B-delta (2); Protein biosynthesis > translation initiation > Pre-Initiation Complex (PIC) module > eIF2 Met-tRNA binding factor activity > eIF2-GDP recycling complex (eIF2B) > component eIF2B-epsilon (1)

Protein biosynthesis > translation initiation > Pre-Initiation Complex (PIC) module > eIF2 Met-tRNA binding factor activity > eIF2-GDP recycling complex (eIF2B) > component eIF2B-alpha (2):
- Sp1g40370
- Sp5g27430

Protein biosynthesis > translation initiation > Pre-Initiation Complex (PIC) module > eIF2 Met-tRNA binding factor activity > eIF2-GDP recycling complex (eIF2B) > component eIF2B-beta (1):
Sp3g06250

Protein biosynthesis > translation initiation > Pre-Initiation Complex (PIC) module > eIF2 Met-tRNA binding factor activity > eIF2-GDP recycling complex (eIF2B) > component eIF2B-gamma (1):
- Sp6g24920

Protein biosynthesis > translation initiation > Pre-Initiation Complex (PIC) module > eIF2 Met-tRNA binding factor activity > eIF2-GDP recycling complex (eIF2B) > component eIF2B-delta (2):
Sp1g35880, Sp7g03280

Protein biosynthesis > translation initiation > Pre-Initiation Complex (PIC) module > eIF2 Met-tRNA binding factor activity > eIF2-GDP recycling complex (eIF2B) > component eIF2B-epsilon (1):
Sp4g17260
